Chorismate biosynthesis in Hyphomonas hirschiana VP5

Class: Metabolic intermediate biosynthesis. Proteins placed by automatic annotation (unreviewed entries).

Sub-pathway: chorismate from D-erythrose 4-phosphate and phosphoenolpyruvate
Step 2 of 7: 3-dehydroquinate synthase (EC 4.2.3.4). Genes: aroB (HHI_08873, A0A059FW17)
  7-phospho-2-dehydro-3-deoxy-D-arabino-heptonate = 3-dehydroquinate + phosphate [RHEA:21968]
Step 3 of 7: 3-dehydroquinate dehydratase (EC 4.2.1.10). Genes: aroQ (HHI_17176, A0A059F7Q2)
  3-dehydroquinate = 3-dehydroshikimate + H2O [RHEA:21096]
Step 4 of 7: shikimate dehydrogenase (NADP(+)) (EC 1.1.1.25). Genes: aroE (HHI_08483, A0A059FW32)
  shikimate + NADP(+) = 3-dehydroshikimate + NADPH + H(+) [RHEA:17737]
Step 5 of 7: shikimate kinase (EC 2.7.1.71). Genes: aroK (HHI_08868, A0A059FW42)
  shikimate + ATP = 3-phosphoshikimate + ADP + H(+) [RHEA:13121]
Step 6 of 7: 3-phosphoshikimate 1-carboxyvinyltransferase (EC 2.5.1.19). Genes: aroA (HHI_14257, A0A059FFA4)
  3-phosphoshikimate + phosphoenolpyruvate = 5-O-(1-carboxyvinyl)-3-phosphoshikimate + phosphate [RHEA:21256]
Step 7 of 7: chorismate synthase (EC 4.2.3.5). Genes: aroC (HHI_01120, A0A059FZU6)
  5-O-(1-carboxyvinyl)-3-phosphoshikimate = chorismate + phosphate [RHEA:21020]
